Organism: Acinetobacter baumannii AB0057. Proteins placed by automatic annotation (unreviewed entries).

Sub-pathway: alpha-ribazole from 5,6-dimethylbenzimidazole
Step 1 of 2: nicotinate-nucleotide--dimethylbenzimidazole phosphoribosyltransferase (EC 2.4.2.21). Genes: cobT (AB57_1885, A0A7U3Y6R6)
  5,6-dimethylbenzimidazole + nicotinate beta-D-ribonucleotide = alpha-ribazole 5'-phosphate + nicotinate + H(+) [RHEA:11196]

Pathway: alpha-ribazole biosynthesis (nucleoside biosynthesis) in Acinetobacter baumannii AB0057.
